Ribosome - Tetranychus urticae (two-spotted spider mite)
KEGG pathway tut03010
Organism: Tetranychus urticae (two-spotted spider mite) (Eukaryotes > Animals > other Arthropods > Chelicerates)
Projected from a reference pathway through KEGG orthologs, so not all of it need apply to this organism.
Class: Genetic Information Processing > Translation

## Genes
  mRpS2 (107363583): 28S ribosomal protein S2, mitochondrial [K02967]
  mRpS5 (107365101): 28S ribosomal protein S5, mitochondrial [K02988]
  mRpS6 (107363092): probable 28S ribosomal protein S6, mitochondrial [K02990]
  mRpS7 (107371474): 28S ribosomal protein S7, mitochondrial [K02992]
  mRpS9 (107365358): 28S ribosomal protein S9, mitochondrial [K02996]
  mRpS10 (107367279): 28S ribosomal protein S10, mitochondrial [K02946]
  mRpS11 (107365128): 28S ribosomal protein S11, mitochondrial [K02948]
  tko (107371485): 40S ribosomal protein S12, mitochondrial [K02950]
  mRpS14 (107362429): 28S ribosomal protein S14, mitochondrial [K02954]
  bonsai (107366580): 28S ribosomal protein S15, mitochondrial [K02956]
  mRpS16 (107360012): probable 28S ribosomal protein S16, mitochondrial [K02959]
  107359938: 28S ribosomal protein S18a, mitochondrial-like [K02963]
  107360071: uncharacterized protein LOC107360071 [K02963]
  mRpS18C (107365295): 28S ribosomal protein S18c, mitochondrial [K02963]
  mRpS21 (107362142): 28S ribosomal protein S21, mitochondrial [K02970]
  RpS2 (107371770): 40S ribosomal protein S2 [K02981]
  RpS3 (107359679): 40S ribosomal protein S3 [K02985]
  107369532: 40S ribosomal protein S3a [K02984]
  107369390: 40S ribosomal protein S3a [K02984]
  RpS4 (107367993): 40S ribosomal protein S4 [K02987]
  107369348: 40S ribosomal protein S5 [K02989]
  RpS6 (107365927): 40S ribosomal protein S6 [K02991]
  107359478: 40S ribosomal protein S7 [K02993]
  107359489: 40S ribosomal protein S7 [K02993]
  RpS8 (107363071): 40S ribosomal protein S8 [K02995]
  RpS9 (107365818): 40S ribosomal protein S9 [K02997]
  RpS10b (107365416): 40S ribosomal protein S10 [K02947]
  RpS11 (107359918): 40S ribosomal protein S11 [K02949]
  107362981: 40S ribosomal protein S12-like isoform X1 [K02951]
  RpS12 (107371181): 40S ribosomal protein S12 [K02951]
  RpS13 (107369363): 40S ribosomal protein S13 [K02953]
  107361541: 40S ribosomal protein S14a [K02955]
  RpS15 (107367699): 40S ribosomal protein S15 [K02958]
  107372020: 40S ribosomal protein S15Aa [K02957]
  RpS16 (107359766): 40S ribosomal protein S16 [K02960]
  107367564: 40S ribosomal protein S17 [K02962]
  107367583: 40S ribosomal protein S17 [K02962]
  RpS18 (107369061): 40S ribosomal protein S18 [K02964]
  107362220: 40S ribosomal protein S19S [K02966]
  RpS20 (107370115): 40S ribosomal protein S20-like [K02969]
  RpS21 (107370137): 40S ribosomal protein S21 [K02971]
  RpS23 (107367892): 40S ribosomal protein S23 [K02973]
  107370032: 40S ribosomal protein S24-like [K02974]
  RpS24 (107370330): 40S ribosomal protein S24 [K02974]
  RpS25 (107361017): 40S ribosomal protein S25 [K02975]
  RpS26 (107366976): 40S ribosomal protein S26 [K02976]
  RpS27 (107360072): 40S ribosomal protein S27 [K02978]
  RpS27A (107366240): ubiquitin-40S ribosomal protein S27a [K02977]
  107365739: uncharacterized protein LOC107365739 [K02983]
  107365743: uncharacterized protein LOC107365743 [K02983]
  sta (107369547): 40S ribosomal protein SA [K02998]
  mRpL1 (107367045): 39S ribosomal protein L1, mitochondrial [K02863]
  mRpL2 (107361348): 39S ribosomal protein L2, mitochondrial [K02886]
  mRpL3 (107365672): 39S ribosomal protein L3, mitochondrial [K02906]
  mRpL4 (107359359): LOW QUALITY PROTEIN: 39S ribosomal protein L4, mitochondrial [K02926]
  mRpL12 (107363042): 39S ribosomal protein L12, mitochondrial [K02935]
  107369931: 39S ribosomal protein L9, mitochondrial-like [K02939]
  107369994: 39S ribosomal protein L9, mitochondrial-like [K02939]
  mRpL10 (107368377): 39S ribosomal protein L10, mitochondrial [K02864]
  mRpL11 (107360516): 39S ribosomal protein L11, mitochondrial [K02867]
  mRpL13 (107365328): 39S ribosomal protein L13, mitochondrial [K02871]
  107370277: 39S ribosomal protein L14, mitochondrial-like [K02874]
  107366506: 39S ribosomal protein L14, mitochondrial-like [K02874]
  mRpL15 (107360531): 39S ribosomal protein L15, mitochondrial isoform X1 [K02876]
  mRpL16 (107361856): 39S ribosomal protein L16, mitochondrial [K02878]
  mRpL17 (107364479): 39S ribosomal protein L17, mitochondrial [K02879]
  mRpL18 (107369357): 39S ribosomal protein L18, mitochondrial [K02881]
  107363673: probable 39S ribosomal protein L19, mitochondrial [K02884]
  107363681: probable 39S ribosomal protein L19, mitochondrial [K02884]
  107363254: uncharacterized protein LOC107363254 [K02887]
  mRpL21 (107363528): 39S ribosomal protein L21, mitochondrial [K02888]
  mRpL22 (107368094): 39S ribosomal protein L22, mitochondrial [K02890]
  mRpL23 (107370026): 39S ribosomal protein L23, mitochondrial [K02892]
  mRpL24 (107362216): probable 39S ribosomal protein L24, mitochondrial [K02895]
  107359772: 39S ribosomal protein L27, mitochondrial [K02899]
  mRpL28 (107364271): 39S ribosomal protein L28, mitochondrial [K02902]
  mRpL30 (107367292): uncharacterized protein LOC107367292 [K02907]
  mRpL32 (107371854): 39S ribosomal protein L32, mitochondrial [K02911]
  mRpL35 (107365861): 39S ribosomal protein L35, mitochondrial [K02916]
  mRpL36 (112539519): uncharacterized protein LOC112539519 [K02919]
  RpL3 (107372253): 60S ribosomal protein L3 [K02925]
  RpL4 (107369084): 60S ribosomal protein L4-A [K02930]
  RpL5 (107372254): 60S ribosomal protein L5 [K02932]
  RpL6 (107369442): 60S ribosomal protein L6 [K02934]
  RpL7 (107363302): 60S ribosomal protein L7 [K02937]
  RpL7A (107362102): 60S ribosomal protein L7a [K02936]
  RpL8 (107371699): 60S ribosomal protein L8-like [K02938]
  RpL9 (107362720): 60S ribosomal protein L9 [K02940]
  RpL10 (107372309): 60S ribosomal protein L10 [K02866]
  RpL10Ab (107368810): 60S ribosomal protein L10a-2 [K02865]
  RpL11 (107362615): 60S ribosomal protein L11 [K02868]
  RpL12 (107362074): 60S ribosomal protein L12 [K02870]
  107362341: 60S ribosomal protein L13 [K02873]
  107362772: 60S ribosomal protein L13 [K02873]
  RpL13A (107368701): 60S ribosomal protein L13a [K02872]
  RpL14 (107361546): 60S ribosomal protein L14 [K02875]
  RpL15 (107369462): 60S ribosomal protein L15 [K02877]
  RpL17 (107361976): 60S ribosomal protein L17 [K02880]
  RpL18 (107369356): 60S ribosomal protein L18 [K02883]
  RpL18A (107367099): 60S ribosomal protein L18a [K02882]
  107360559: 60S ribosomal protein L19 [K02885]
  107360760: 60S ribosomal protein L19 [K02885]
  RpL21 (107362054): 60S ribosomal protein L21 [K02889]
  107363202: 60S ribosomal protein L22 [K02891]
  RpL23 (107366533): 60S ribosomal protein L23 [K02894]
  107369334: 60S ribosomal protein L23a [K02893]
  RpL24-like (107361294): probable ribosome biogenesis protein RLP24 [K02896]
  RpL24 (107365110): 60S ribosomal protein L24 [K02896]
  RpL26 (107365972): 60S ribosomal protein L26 [K02898]
  RpL27 (107368075): 60S ribosomal protein L27 [K02901]
  RpL27A (107361635): 60S ribosomal protein L27a [K02900]
  RpL28 (107359762): 60S ribosomal protein L28 [K02903]
  RpL29 (107367601): 60S ribosomal protein L29 [K02905]
  RpL30 (107368684): 60S ribosomal protein L30 [K02908]
  RpL31 (107359140): 60S ribosomal protein L31 [K02910]
  RpL32 (107366575): 60S ribosomal protein L32 [K02912]
  107360304: 60S ribosomal protein L34 [K02915]
  107368902: 60S ribosomal protein L35-like [K02918]
  107368903: 60S ribosomal protein L35 [K02918]
  RpL35A (107359268): 60S ribosomal protein L35a [K02917]
  RpL36 (107362821): 60S ribosomal protein L36 [K02920]
  RpL37a (107362437): 60S ribosomal protein L37 [K02922]
  RpL37A (107359220): 60S ribosomal protein L37a [K02921]
  107371855: ubiquitin-60S ribosomal protein L40 [K02927]
  RpLP0 (107368607): 60S acidic ribosomal protein P0 [K02941]
  RpLP1 (107368058): 60S acidic ribosomal protein P1 [K02942]
  107370922: 60S acidic ribosomal protein P2 [K02943]
  107371635: 60S acidic ribosomal protein P2 [K02943]
  112539725: small subunit ribosomal RNA [K01979]
  112539738: large subunit ribosomal RNA [K01982]
  107360950: large subunit ribosomal RNA [K01982]
  112539549: 5S ribosomal RNA [K01981]
  112538621: 5S ribosomal RNA [K01981]
